Organism: Stenotrophomonas terrae. Proteins placed by automatic annotation (unreviewed entries).

Sub-pathway: agmatine from L-arginine
Step 1 of 1: arginine decarboxylase (EC 4.1.1.19). Genes: speA (ABB27_15335, A0A0R0C8C6)
  L-arginine + H(+) = agmatine + CO2 [RHEA:17641]

Pathway: agmatine biosynthesis (amine and polyamine biosynthesis) in Stenotrophomonas terrae.
